One subsystem of Path2Models BMID000000140919, a genome-scale metabolic model of Xenopus laevis: 27 reactions and 15 genes.
The model assigns no subsystems; reactions are grouped by the KEGG pathway of their KEGG reaction, so a group may be only a fragment of its pathway. Arrows are two-way because the pipeline did not curate directions.

reaction | equation | compartment | EC | gene rule | PMID
5,10-Methylenetetrahydrofolate:dUMP C-methyltransferase | (6R)-5,10-methylenetetrahydrofolate + dUMP <-> dTMP + dihydrofolate(2-) | intracellular | 2.1.1.45 | tyms.L | -
5,6,7,8-tetrahydrofolate:NAD+ oxidoreductase | H(+) + NADH(2-) + dihydrofolate(2-) <-> (6S)-5,6,7,8-tetrahydrofolate + NAD(+) | intracellular | 1.5.1.3 | dhfr.L | -
5,10-methylenetetrahydrofolate:NAD+ oxidoreductase | (6R)-5,10-methylenetetrahydrofolate + NAD(+) <-> NADH(2-) + (6R)-5,10-methenyltetrahydrofolate | intracellular | 1.5.1.15, 1.5.1.5 | mthfd2.L or mthfd2l.S or mthfd1.L | -
R04326 | H2O + N(1)-(5-phospho-D-ribosyl)glycinamide(1-) + (6R)-5,10-methenyltetrahydrofolate <-> 2 H(+) + N(2)-formyl-N(1)-(5-phospho-D-ribosyl)glycinamide(2-) + (6S)-5,6,7,8-tetrahydrofolate | intracellular | 2.1.2.2 | gart.L | -
10-Formyltetrahydrofolate:5'-phosphoribosylglycinamide formyltransferase | H(+) + N(2)-formyl-N(1)-(5-phospho-D-ribosyl)glycinamide(2-) + (6S)-5,6,7,8-tetrahydrofolate <-> 10-formyltetrahydrofolate(2-) + N(1)-(5-phospho-D-ribosyl)glycinamide(1-) | intracellular | 2.1.2.2 | gart.L or mthfd1.L or atic.L | -
10-Formyltetrahydrofolate:5'-phosphoribosyl-5-amino-4-imidazolecarboxamide formyltransferase | 10-formyltetrahydrofolate(2-) + 5-amino-1-(5-phospho-D-ribosyl)imidazole-4-carboxamide(2-) <-> 5-formamido-1-(5-phospho-D-ribosyl)imidazole-4-carboxamide(2-) + (6S)-5,6,7,8-tetrahydrofolate | intracellular | 2.1.2.3 | atic.L or gart.L or mthfd1.L | -
5,10-Methylenetetrahydrofolate:glycine hydroxymethyltransferase | (6R)-5,10-methylenetetrahydrofolate + H2O + glycine <-> L-serine + (6S)-5,6,7,8-tetrahydrofolate | intracellular | 2.1.2.1 | shmt1.L or shmt2.L or amt.L | -
S-aminomethyldihydrolipoylprotein:(6S)-tetrahydrofolate aminomethyltransferase (ammonia-forming) | NH4(+) + dihydrolipoylprotein + (6R)-5,10-methylenetetrahydrofolate <-> (6S)-5,6,7,8-tetrahydrofolate + S(8)-aminomethyldihydrolipoylprotein | intracellular | 2.1.2.10 | amt.L or shmt1.L or shmt2.L | -
5-Formiminotetrahydrofolate:L-glutamate N-formiminotransferase | L-glutamate + 5-formimidoyltetrahydrofolate(2-) <-> N-formimidoyl-L-glutamate(1-) + (6S)-5,6,7,8-tetrahydrofolate | intracellular | 2.1.2.5, 4.3.1.4 | ftcd.L | -
5,6,7,8-tetrahydrofolate:NADP+ oxidoreductase | H(+) + dihydrofolate(2-) + NADPH <-> NADP(+) + (6S)-5,6,7,8-tetrahydrofolate | intracellular | 1.5.1.3 | dhfr.L | -
dihydrofolate:NADP+ oxidoreductase | H(+) + NADPH + folate <-> dihydrofolate(2-) + NADP(+) | intracellular | 1.5.1.3 | dhfr.L | -
dihydrofolate:NAD+ oxidoreductase | H(+) + NADH(2-) + folate <-> dihydrofolate(2-) + NAD(+) | intracellular | 1.5.1.3 | dhfr.L | -
5-methyltetrahydrofolate:NAD+ oxidoreductase | H(+) + NADH(2-) + (6R)-5,10-methylenetetrahydrofolate <-> 5-methyltetrahydrofolate(2-) + NAD(+) | intracellular | 1.5.1.20 | mthfr.L | -
5-methyltetrahydrofolate:NADP+ oxidoreductase | H(+) + (6R)-5,10-methylenetetrahydrofolate + NADPH <-> 5-methyltetrahydrofolate(2-) + NADP(+) | intracellular | 1.5.1.20, 1.7.99.5 | mthfr.L | -
5-Methyltetrahydrofolate:L-homocysteine S-methyltransferase | L-methionine zwitterion + (6S)-5,6,7,8-tetrahydrofolate <-> homocysteine zwitterion + 5-methyltetrahydrofolate(2-) | intracellular | 2.1.1.13, 2.1.1.14 | bhmt.L | -
5-methyltetrahydrofolate:ferredoxin oxidoreductase | 2 H(+) + 2 reduced ferredoxin + (6R)-5,10-methylenetetrahydrofolate <-> 2 oxidized ferredoxin + 5-methyltetrahydrofolate(2-) | intracellular | 1.5.7.1 | mthfr.L | -
5,10-methylenetetrahydrofolate:NADP+ oxidoreductase | (6R)-5,10-methylenetetrahydrofolate + NADP(+) <-> (6R)-5,10-methenyltetrahydrofolate + NADPH | intracellular | 1.5.1.5 | mthfd1.L or mthfd2.L or mthfd2l.S | -
5-Formiminotetrahydrofolate ammonia-lyase (cyclizing) | 2 H(+) + 5-formimidoyltetrahydrofolate(2-) <-> NH4(+) + (6R)-5,10-methenyltetrahydrofolate | intracellular | 4.3.1.4 | ftcd.L | -
5,10-Methenyltetrahydrofolate 5-hydrolase (decyclizing) | H2O + (6R)-5,10-methenyltetrahydrofolate <-> H(+) + 10-formyltetrahydrofolate(2-) | intracellular | 3.5.4.9, 6.3.4.3 | mthfd1.L or mthfd2.L or mthfd2l.S | -
10-formyltetrahydrofolate:NADP+ oxidoreductase | H2O + 10-formyltetrahydrofolate(2-) + NADP(+) <-> H(+) + CO(2) + NADPH + (6S)-5,6,7,8-tetrahydrofolate | intracellular | 1.5.1.6 | aldh1l1.L | -
5-Formyltetrahydrofolate:L-glutamate N-formiminotransferase | H(+) + N-formyl-L-glutamate(2-) + (6S)-5,6,7,8-tetrahydrofolate <-> L-glutamate + 5-Formyltetrahydrofolate | intracellular | 2.1.2.5 | ftcd.L | -
5-Formyltetrahydrofolate cyclo-ligase (ADP-forming) | H(+) + ATP + 5-Formyltetrahydrofolate <-> H(+) + (6R)-5,10-methenyltetrahydrofolate + ADP + phosphate | intracellular | 6.3.3.2 | mthfs.L | -
S-Aminomethyldihydrolipoylprotein:(6S)-tetrahydrofolate aminomethyltransferase (ammonia-forming) | H2O + (6R)-5,10-methenyltetrahydrofolate <-> H(+) + 5-Formyltetrahydrofolate | intracellular | 2.1.2.10 | amt.L | -
Formate:tetrahydrofolate ligase (ADP-forming) | ATP + formate + (6S)-5,6,7,8-tetrahydrofolate <-> 10-formyltetrahydrofolate(2-) + ADP + phosphate | intracellular | 3.5.4.9, 6.3.4.3 | mthfd1.L or gart.L or atic.L | -
5,6,7,8-tetrahydrofolate:NAD+ oxidoreductase | 2 H(+) + 2 NADH(2-) + folate <-> (6S)-5,6,7,8-tetrahydrofolate + 2 NAD(+) | intracellular | 1.5.1.3 | dhfr.L | -
5,6,7,8-tetrahydrofolate:NADP+ oxidoreductase | 2 H(+) + 2 NADPH + folate <-> 2 NADP(+) + (6S)-5,6,7,8-tetrahydrofolate | intracellular | 1.5.1.3 | dhfr.L | -
5,10-Methylenetetrahydrofolate:D-alanine 2-hydroxymethyltransferase | D-alanine zwitterion + (6R)-5,10-methylenetetrahydrofolate + H2O <-> 2-methylserine zwitterion + (6S)-5,6,7,8-tetrahydrofolate | intracellular | 2.1.2.7 | shmt1.L or shmt2.L or amt.L | -

Genes: gart.L, mthfd1.L, atic.L, tyms.L, shmt1.L, shmt2.L, amt.L, ftcd.L, mthfd2.L, mthfd2l.S, dhfr.L, mthfr.L, mthfs.L, aldh1l1.L, bhmt.L

Subsystem: One carbon pool by folate